Pathway: Glycolysis / Gluconeogenesis - Carassius gibelio (silver crucian carp)
KEGG pathway cgib00010
Organism: Carassius gibelio (silver crucian carp) (Eukaryotes > Animals > Fishes > Cypriniformes)
The steps and any description are KEGG's general ones. This genome's genes are matched to them by orthology.
Class: Metabolism > Carbohydrate metabolism

Glycolysis is the process of converting glucose into pyruvate and generating small amounts of ATP (energy) and NADH (reducing power). It is a central pathway that produces important precursor metabolites: six-carbon compounds of glucose-6P and fructose-6P and three-carbon compounds of glycerone-P, glyceraldehyde-3P, glycerate-3P, phosphoenolpyruvate, and pyruvate. Acetyl-CoA, another important precursor metabolite, is produced by oxidative decarboxylation of pyruvate. When the enzyme genes of this pathway are examined in completely sequenced genomes, the reaction steps of three-carbon compounds from glycerone-P to pyruvate form a conserved core module, which is found in almost all organisms and which sometimes contains operon structures in bacterial genomes. Gluconeogenesis is a synthesis pathway of glucose from noncarbohydrate precursors. It is essentially a reversal of glycolysis with minor variations of alternative paths.

Glycolysis (Embden-Meyerhof pathway), glucose => pyruvate (module M00001, complete in this genome):
Step 1: alpha-D-Glucose => alpha-D-Glucose 6-phosphate. ATP + alpha-D-Glucose <=> ADP + alpha-D-Glucose 6-phosphate (R01786, EC 2.7.1.1, 2.7.1.2). Catalysed by hexokinase: 127970613, 127957204, hk2 (128013740), hkdc1 (128026254), 128026255; glucokinase: 127964237, 128018420. Alternatively: alpha-D-Glucose + ADP <=> alpha-D-Glucose 6-phosphate + AMP (R09085, EC 2.7.1.147). Catalysed by ADP-dependent glucokinase: adpgk2 (127933562), 127947377, 127976429, adpgk (128014206).
Step 2: alpha-D-Glucose 6-phosphate <=> D-Fructose 6-phosphate (R13199, EC 5.3.1.9). Catalysed by glucose-6-phosphate isomerase: 127947132, gpib (127977664), 128014362.
Step 3: D-Fructose 6-phosphate => D-Fructose 1,6-bisphosphate. ATP + D-Fructose 6-phosphate <=> ADP + D-Fructose 1,6-bisphosphate (R00756, EC 2.7.1.11). Catalysed by 6-phosphofructokinase 1: 127970928, 127946252, 127968118, 127935404, pfkpb (127950779), 128021952, 128015749, pfkma (128011071), 128013044, pfkla (128020263).
Step 4: D-Fructose 1,6-bisphosphate <=> Glycerone phosphate + D-Glyceraldehyde 3-phosphate (R01068, EC 4.1.2.13). Catalysed by fructose-bisphosphate aldolase, class I: 127942001, 127951778, aldob (127971905), 127953560, aldoca (127972649), aldoab (128025068), 127986070, 128027804, 128029345.
Step 5: Glycerone phosphate <=> D-Glyceraldehyde 3-phosphate. D-Glyceraldehyde 3-phosphate <=> Glycerone phosphate (R01015, EC 5.3.1.1). Catalysed by triosephosphate isomerase (TIM): 127979174, tpi1b (127975165), 127935482, 128030767.
Step 6: D-Glyceraldehyde 3-phosphate <=> 3-Phospho-D-glyceroyl phosphate. D-Glyceraldehyde 3-phosphate + Orthophosphate + NAD+ <=> 3-Phospho-D-glyceroyl phosphate + NADH + H+ (R01061, EC 1.2.1.12). Catalysed by glyceraldehyde 3-phosphate dehydrogenase (phosphorylating): gapdh (127974929), 128030833; glyceraldehyde-3-phosphate dehydrogenase (phosphorylating), spermatogenic: 127974650, 128030912.
Step 7: 3-Phospho-D-glyceroyl phosphate <=> 3-Phospho-D-glycerate. ATP + 3-Phospho-D-glycerate <=> ADP + 3-Phospho-D-glyceroyl phosphate (R01512, EC 2.7.2.3). Catalysed by phosphoglycerate kinase: 127941967, 127986115.
Step 8: 3-Phospho-D-glycerate <=> 2-Phospho-D-glycerate. 2-Phospho-D-glycerate <=> 3-Phospho-D-glycerate (R01518, EC 5.4.2.11). Catalysed by 2,3-bisphosphoglycerate-dependent phosphoglycerate mutase: pgam1a (127970309), 127942069, 127948608, 127986178, 128026116, 128019824; bisphosphoglycerate/phosphoglycerate mutase: 127946682, bpgm (128014707).
Step 9: 2-Phospho-D-glycerate <=> Phosphoenolpyruvate. 2-Phospho-D-glycerate <=> Phosphoenolpyruvate + H2O (R00658, EC 4.2.1.11). Catalysed by enolase 1/2/3: 127970586, 127979171, eno3 (127944261), 127944855, 127935471, eno1b (127959555), 128015775, 128011046, 128011559; enolase 4: eno4 (127976213).
Step 10: Phosphoenolpyruvate => Pyruvate. ATP + Pyruvate <=> ADP + Phosphoenolpyruvate (R00200, EC 2.7.1.40). Catalysed by pyruvate kinase: pkma (127934517), 127975300, 127947487, 127977001, pkmb (128014573), pklr (128030259).

Gluconeogenesis, oxaloacetate => fructose-6P (module M00003, complete in this genome):
Step 1: Oxaloacetate => Phosphoenolpyruvate. GTP + Oxaloacetate <=> GDP + Phosphoenolpyruvate + CO2 (R00431, EC 4.1.1.32). Catalysed by phosphoenolpyruvate carboxykinase (GTP): 127946541, pck1 (128016087), 128013009. Alternatively: ITP + Oxaloacetate <=> IDP + Phosphoenolpyruvate + CO2 (R00726, EC 4.1.1.32). Catalysed by phosphoenolpyruvate carboxykinase (GTP): 127946541, pck1, 128013009.
Step 2: Phosphoenolpyruvate <=> 2-Phospho-D-glycerate. Reaction R00658 (127970586, 127979171, eno3, 127944855, 127935471, eno1b, 128015775, 128011046, 128011559, eno4), as in step 9 of module M00001.
Step 3: 2-Phospho-D-glycerate <=> 3-Phospho-D-glycerate. Reaction R01518 (pgam1a, 127942069, 127948608, 127986178, 128026116, 128019824, 127946682, bpgm), as in step 8 of module M00001.
Step 4: 3-Phospho-D-glycerate <=> 3-Phospho-D-glyceroyl phosphate. Reaction R01512 (127941967, 127986115), as in step 7 of module M00001.
Step 5: 3-Phospho-D-glyceroyl phosphate <=> D-Glyceraldehyde 3-phosphate. Reaction R01061 (gapdh, 128030833, 127974650, 128030912), as in step 6 of module M00001.
Step 6: D-Glyceraldehyde 3-phosphate <=> Glycerone phosphate. Reaction R01015 (127979174, tpi1b, 127935482, 128030767), as in step 5 of module M00001.
Step 7: Glycerone phosphate + D-Glyceraldehyde 3-phosphate <=> D-Fructose 1,6-bisphosphate. Reaction R01068 (127942001, 127951778, aldob, 127953560, aldoca, aldoab, 127986070, 128027804, 128029345), as in step 4 of module M00001.
Step 8: D-Fructose 1,6-bisphosphate => D-Fructose 6-phosphate. D-Fructose 1,6-bisphosphate + H2O <=> D-Fructose 6-phosphate + Orthophosphate (R00762, EC 3.1.3.11). Catalysed by fructose-1,6-bisphosphatase I: 127957220, fbp2 (127957689), 127957690, 127999972, 128000004, 128005527.

Pyruvate oxidation, pyruvate => acetyl-CoA (module M00307, complete in this genome):
Step 1: Pyruvate + Thiamin diphosphate => 2-(alpha-Hydroxyethyl)thiamine diphosphate. Pyruvate + Thiamin diphosphate <=> 2-(alpha-Hydroxyethyl)thiamine diphosphate + CO2 (R00014, EC 1.2.4.1). Catalysed by pyruvate dehydrogenase E1 component subunit alpha: 127946296, 127957507, 127957508, 128011414; pyruvate dehydrogenase E1 component subunit beta: pdhb (127942937), 127986950, 127986951.
Step 2: 2-(alpha-Hydroxyethyl)thiamine diphosphate + Enzyme N6-(lipoyl)lysine <=> [Dihydrolipoyllysine-residue acetyltransferase] S-acetyldihydrolipoyllysine + Thiamin diphosphate (R03270, EC 1.2.4.1). Catalysed by pyruvate dehydrogenase E1 component subunit alpha: 127946296, 127957507, 127957508, 128011414; pyruvate dehydrogenase E1 component subunit beta: pdhb, 127986950, 127986951.
Step 3: [Dihydrolipoyllysine-residue acetyltransferase] S-acetyldihydrolipoyllysine <=> Acetyl-CoA + Enzyme N6-(dihydrolipoyl)lysine. Acetyl-CoA + Enzyme N6-(dihydrolipoyl)lysine <=> CoA + [Dihydrolipoyllysine-residue acetyltransferase] S-acetyldihydrolipoyllysine (R02569, EC 2.3.1.12). Catalysed by pyruvate dehydrogenase E2 component (dihydrolipoyllysine-residue acetyltransferase): 127941921, 128015019, dlat (127986426).
Alternative to steps 1-3: Pyruvate => Acetyl-CoA. Pyruvate + CoA + NAD+ <=> Acetyl-CoA + CO2 + NADH + H+ (R00209, EC 1.2.1.104). Catalysed by pyruvate dehydrogenase E1 component subunit alpha: 127946296, 127957507, 127957508, 128011414; pyruvate dehydrogenase E1 component subunit beta: pdhb, 127986950, 127986951; dihydrolipoyl dehydrogenase: 127947448, dldh (128014534); pyruvate dehydrogenase E2 component (dihydrolipoyllysine-residue acetyltransferase): 127941921, 128015019, dlat.
Step 4: Enzyme N6-(dihydrolipoyl)lysine <=> Enzyme N6-(lipoyl)lysine. Enzyme N6-(dihydrolipoyl)lysine + NAD+ <=> Enzyme N6-(lipoyl)lysine + NADH + H+ (R07618, EC 1.8.1.4). Catalysed by dihydrolipoyl dehydrogenase: 127947448, dldh.

Further reactions:
alpha-D-Glucose <=> beta-D-Glucose (R01602, EC 5.1.3.3). Catalysed by aldose 1-epimerase: galm (127969708).
beta-D-Glucose => beta-D-Glucose 6-phosphate. ATP + beta-D-Glucose <=> ADP + beta-D-Glucose 6-phosphate (R01600, EC 2.7.1.1, 2.7.1.2). Catalysed by hexokinase: 127970613, 127957204, hk2, hkdc1, 128026255; glucokinase: 127964237, 128018420.
beta-D-Glucose <=> beta-D-Glucose 6-phosphate. beta-D-Glucose + ADP <=> beta-D-Glucose 6-phosphate + AMP (R09086, EC 2.7.1.147). Catalysed by ADP-dependent glucokinase: adpgk2, 127947377, 127976429, adpgk.
alpha-D-Glucose 6-phosphate => alpha-D-Glucose. alpha-D-Glucose 6-phosphate + H2O <=> alpha-D-Glucose + Orthophosphate (R01788, EC 3.1.3.9). Catalysed by glucose-6-phosphatase: g6pc1b (127953812), 127968998, g6pc1a.2 (128025009), g6pc1a.1 (128025010), g6pc3 (128025082).
alpha-D-Glucose 6-phosphate <=> beta-D-Glucose 6-phosphate (R02739, EC 5.3.1.9). Catalysed by glucose-6-phosphate isomerase: 127947132, gpib, 128014362.
alpha-D-Glucose 6-phosphate <=> beta-D-Fructose 6-phosphate (R02740, EC 5.3.1.9). Catalysed by glucose-6-phosphate isomerase: 127947132, gpib, 128014362.
3-Phospho-D-glyceroyl phosphate <=> 2,3-Bisphospho-D-glycerate (R01662, EC 5.4.2.4). Catalysed by bisphosphoglycerate/phosphoglycerate mutase: 127946682, bpgm.
2,3-Bisphospho-D-glycerate <=> 3-Phospho-D-glycerate. 2,3-Bisphospho-D-glycerate + Protein histidine <=> 3-Phospho-D-glycerate + Protein N(tau)-phospho-L-histidine (R01516, EC 5.4.2.11). Catalysed by bisphosphoglycerate/phosphoglycerate mutase: 127946682, bpgm.
2,3-Bisphospho-D-glycerate => 2-Phospho-D-glycerate. 2,3-Bisphospho-D-glycerate + H2O <=> 2-Phospho-D-glycerate + Orthophosphate (R09532, EC 3.1.3.80). Catalysed by multiple inositol-polyphosphate phosphatase / 2,3-bisphosphoglycerate 3-phosphatase: 127933520, minpp1a (127976279), minpp1b (127968698).
Acetate => Acetyl-CoA. ATP + Acetate + CoA <=> AMP + Diphosphate + Acetyl-CoA (R00235, EC 6.2.1.1). Catalysed by acetyl-CoA synthetase: 127951676, 127944754, 127933200, 127933201, acss1 (127976067), 127937769, 128011652.
Acetaldehyde <=> Acetate. Acetaldehyde + NAD+ + H2O <=> Acetate + NADH + H+ (R00710, EC 1.2.1.3). Catalysed by aldehyde dehydrogenase (NAD+): 127941997, 127953696, aldh3a1 (127972709), aldh3a2a (127972710), 127957401, aldh16a1 (127949543), 127985641; aldehyde dehydrogenase family 9 member A1: 127963451, aldh9a1b (127951035), 128018744; aldehyde dehydrogenase family 7 member A1: aldh7a1 (127966182).
Acetaldehyde <=> Acetate. Acetaldehyde + NADP+ + H2O <=> Acetate + NADPH + H+ (R00711, EC 1.2.1.5). Catalysed by aldehyde dehydrogenase (NAD(P)+): aldh3b1 (127952931).
(S)-Lactate <=> Pyruvate. (S)-Lactate + NAD+ <=> Pyruvate + NADH + H+ (R00703, EC 1.1.1.27). Catalysed by L-lactate dehydrogenase: 127956188, 127946726, 127975042, 127947017, ldhbb (128014031), 128014116.
Ethanol <=> Acetaldehyde. Ethanol + NADP+ <=> Acetaldehyde + NADPH + H+ (R00746, EC 1.1.1.2). Catalysed by alcohol dehydrogenase (NADP+): 127959817, 128015655, akr1a1a (128001867).
Ethanol <=> Acetaldehyde. Ethanol + NAD+ <=> Acetaldehyde + NADH + H+ (R00754, EC 1.1.1.1). Catalysed by S-(hydroxymethyl)glutathione dehydrogenase / alcohol dehydrogenase: adh5 (127971450), zgc:77938 (127971510), adh5l (127971511), 127934282, 127970195, 127970196, 128026349, 128027309, 128027495.
D-Glucose 1-phosphate <=> alpha-D-Glucose 6-phosphate (R00959, EC 5.4.2.2). Catalysed by phosphoglucomutase: 127960166, 128015626, 128025472; phosphoglucomutase / phosphopentomutase: 127965111, 127948819.

Compounds on the reference map, across all species:
Pyruvate; Acetyl-CoA; D-Glucose; Acetate; Oxaloacetate; Thiamin diphosphate; Phosphoenolpyruvate; Acetaldehyde; D-Fructose 6-phosphate; D-Glucose 1-phosphate; Glycerone phosphate; D-Glyceraldehyde 3-phosphate; (S)-Lactate; 3-Phospho-D-glycerate; beta-D-Glucose; 3-Phospho-D-glyceroyl phosphate; alpha-D-Glucose; D-Fructose 1,6-bisphosphate; Ethanol; 2-Phospho-D-glycerate; alpha-D-Glucose 6-phosphate; 2,3-Bisphospho-D-glycerate; beta-D-Glucose 6-phosphate; Salicin; 2-(alpha-Hydroxyethyl)thiamine diphosphate; Arbutin; Arbutin 6-phosphate; Salicin 6-phosphate; Enzyme N6-(lipoyl)lysine; Enzyme N6-(dihydrolipoyl)lysine; [Dihydrolipoyllysine-residue acetyltransferase] S-acetyldihydrolipoyllysine

Modules complete in this genome:
Glycolysis, core module involving three-carbon compounds (M00002)
Gluconeogenesis, oxaloacetate => fructose-6P (M00003)
Glycolysis (Embden-Meyerhof pathway), glucose => pyruvate (M00001)
Pyruvate oxidation, pyruvate => acetyl-CoA (M00307)

Related pathways:
Citrate cycle (TCA cycle); Pentose phosphate pathway; Starch and sucrose metabolism; Pyruvate metabolism; Propanoate metabolism
